Lanosterol biosynthesis in Tinamus guttatus

Class: Terpene metabolism. Proteins placed by automatic annotation (unreviewed entries).

Sub-pathway: lanosterol from farnesyl diphosphate
Step 1 of 3: squalene synthase (EC 2.5.1.21). Genes: N309_11865 (A0A099Z575)
  2 (2E,6E)-farnesyl diphosphate + NADH + H(+) = squalene + 2 diphosphate + NAD(+) [RHEA:32299]
  2 (2E,6E)-farnesyl diphosphate + NADPH + H(+) = squalene + 2 diphosphate + NADP(+) [RHEA:32295]
  presqualene diphosphate + NADPH + H(+) = squalene + diphosphate + NADP(+) [RHEA:22232]
  presqualene diphosphate + NADH + H(+) = squalene + diphosphate + NAD(+) [RHEA:22228]
  2 (2E,6E)-farnesyl diphosphate = presqualene diphosphate + diphosphate [RHEA:22672]
Step 2 of 3: squalene monooxygenase (EC 1.14.14.17). Genes: N309_10844 (A0A099YWB7)
  squalene + reduced [NADPH--hemoprotein reductase] + O2 = (S)-2,3-epoxysqualene + oxidized [NADPH--hemoprotein reductase] + H2O + H(+) [RHEA:25282]
